A KEGG organism pathway
Organism: Lacinutrix sp. Bg11-31 (Prokaryotes > Bacteria > Bacteroidota > Lacinutrix)
Genes are placed on KEGG's reference pathway by orthology. The organism may not use every step.

Reaction sequence 1 (genes listed for only part of it)
1. L-Glutamate => N-Acetyl-L-glutamate. Reaction R00259. No gene is listed for this step.
2. N-Acetyl-L-glutamate => N-Acetyl-L-glutamate 5-phosphate. ATP + N-Acetyl-L-glutamate <=> ADP + N-Acetyl-L-glutamate 5-phosphate (R02649, EC 2.7.2.8). Catalysed by acetylglutamate kinase: argB (CW733_10180).
3. N-Acetyl-L-glutamate 5-phosphate => N-Acetyl-L-glutamate 5-semialdehyde. N-Acetyl-L-glutamate 5-semialdehyde + Orthophosphate + NADP+ <=> N-Acetyl-L-glutamate 5-phosphate + NADPH + H+ (R03443, EC 1.2.1.38). Catalysed by N-acetyl-gamma-glutamyl-phosphate reductase: CW733_10200.
4. N-Acetyl-L-glutamate 5-semialdehyde => N-Acetylornithine. N-Acetylornithine + 2-Oxoglutarate <=> N-Acetyl-L-glutamate 5-semialdehyde + L-Glutamate (R02283, EC 2.6.1.11). Catalysed by acetylornithine/N-succinyldiaminopimelate aminotransferase: CW733_10190, CW733_14305.
5. N-Acetylornithine + Carbamoyl phosphate => N-Acetyl-L-citrulline. Reaction R07245. No gene is listed for this step.
6. N-Acetyl-L-citrulline => L-Citrulline. N-Acetyl-L-citrulline + H2O <=> Acetate + L-Citrulline (R09107, EC 3.5.1.16). Catalysed by acetylornithine deacetylase: CW733_10175.
7. L-Citrulline + L-Aspartate => N-(L-Arginino)succinate. ATP + L-Citrulline + L-Aspartate <=> AMP + Diphosphate + N-(L-Arginino)succinate (R01954, EC 6.3.4.5). Catalysed by argininosuccinate synthase: CW733_10205.
8. N-(L-Arginino)succinate => L-Arginine + Fumarate. N-(L-Arginino)succinate <=> Fumarate + L-Arginine (R01086, EC 4.3.2.1). Catalysed by argininosuccinate lyase: argH (CW733_10170).

Reaction sequence 2 (genes listed for only part of it)
1. Ammonia => L-Glutamine. ATP + L-Glutamate + Ammonia <=> ADP + Orthophosphate + L-Glutamine (R00253, EC 6.3.1.2). Catalysed by glutamine synthetase: CW733_08860, CW733_08865.
2. L-Glutamine => Carbamoyl phosphate. 2 ATP + L-Glutamine + HCO3- + H2O <=> 2 ADP + Orthophosphate + L-Glutamate + Carbamoyl phosphate (R00575, EC 6.3.5.5). Catalysed by carbamoyl-phosphate synthase large subunit: CW733_02240; carbamoyl-phosphate synthase small subunit: CW733_09260.
3. Carbamoyl phosphate => L-Citrulline. Reaction R01398. No gene is listed for this step.
4. L-Citrulline => N-(L-Arginino)succinate. Reaction R01954 (CW733_10205), as in step 7 of reaction sequence 1.
5. N-(L-Arginino)succinate => L-Arginine. Reaction R01086 (argH), as in step 8 of reaction sequence 1.
6. L-Arginine => CO2 + Ammonia. Reaction R13308. No gene is listed for this step.

Further reactions
N-Acetylornithine => L-Ornithine. N-Acetylornithine + H2O <=> Acetate + L-Ornithine (R00669, EC 3.5.1.16). Catalysed by acetylornithine deacetylase: CW733_10175.
L-Glutamate <=> Ammonia. L-Glutamate + NADP+ + H2O <=> 2-Oxoglutarate + Ammonia + NADPH + H+ (R00248, EC 1.4.1.4). Catalysed by glutamate dehydrogenase (NADP+): CW733_13470.
L-Glutamine => Ammonia. L-Glutamine + H2O <=> L-Glutamate + Ammonia (R00256, EC 3.5.1.2, 6.3.5.5). Catalysed by glutaminase: CW733_05400; carbamoyl-phosphate synthase large subunit: CW733_02240; carbamoyl-phosphate synthase small subunit: CW733_09260.
2-Oxoglutarate => L-Glutamate. L-Aspartate + 2-Oxoglutarate <=> Oxaloacetate + L-Glutamate (R00355, EC 2.6.1.1). Catalysed by aspartate aminotransferase: CW733_09705, CW733_09740.

The pathway described above: Arginine biosynthesis - Lacinutrix sp. Bg11-31
KEGG pathway laci00220
Class: Metabolism > Amino acid metabolism
